# Limonene and pinene degradation - Neobacillus drentensis
KEGG pathway ndt00903
Organism: Neobacillus drentensis (Prokaryotes > Bacteria > Bacilli > Neobacillus)
The steps and any description are KEGG's general ones. This genome's genes are matched to them by orthology.
Class: Metabolism > Metabolism of terpenoids and polyketides

[Reactions]
(3S,6R)-6-Isopropenyl-3-methyl-2-oxo-oxepanone => (5R)-6-Hydroxy-5-isopropenyl-2-methylhexanoate. (3S,6R)-6-Isopropenyl-3-methyl-2-oxo-oxepanone + H2O <=> (5R)-6-Hydroxy-5-isopropenyl-2-methylhexanoate (R06391, EC 3.1.1.83). Catalysed by epsilon-lactone hydrolase: L1999_11960.
(4R,7R)-4-Isopropenyl-7-methyl-2-oxo-oxepanone => (3R)-6-Hydroxy-3-isopropenyl-heptanoate. (4R,7R)-4-Isopropenyl-7-methyl-2-oxo-oxepanone + H2O <=> (3R)-6-Hydroxy-3-isopropenyl-heptanoate (R06390, EC 3.1.1.83). Catalysed by epsilon-lactone hydrolase: L1999_11960.
Perillyl aldehyde => Perillic acid. Perillyl aldehyde + H2O + NAD+ <=> Perillic acid + NADH + H+ (R06366, EC 1.2.1.3). Catalysed by aldehyde dehydrogenase (NAD+): L1999_11870, L1999_13225, L1999_16210.
(3S,6S)-6-Isopropenyl-3-methyl-2-oxo-oxepanone => (5S)-6-Hydroxy-5-isopropenyl-2-methylhexanoate. (3S,6S)-6-Isopropenyl-3-methyl-2-oxo-oxepanone + H2O <=> (5S)-6-Hydroxy-5-isopropenyl-2-methylhexanoate (R06393, EC 3.1.1.83). Catalysed by epsilon-lactone hydrolase: L1999_11960.
(4S,7R)-4-Isopropenyl-7-methyl-2-oxo-oxepanone => (3S)-6-Hydroxy-3-isopropenyl-heptanoate. (4S,7R)-4-Isopropenyl-7-methyl-2-oxo-oxepanone + H2O <=> (3S)-6-Hydroxy-3-isopropenyl-heptanoate (R06392, EC 3.1.1.83). Catalysed by epsilon-lactone hydrolase: L1999_11960.
